Regulon: Kalax.0129s0023 targets
Species: Kalanchoe marnieriana
Database: PlantRegMap
Method: promoter scan with the factor's binding motif, no further support

Genes with the motif in their promoter (752):
Kalax.1143s0011, Kalax.0563s0012, Kalax.0836s0013, Kalax.0752s0004, Kalax.0054s0124, Kalax.0491s0034, Kalax.0215s0013, Kalax.0724s0015, Kalax.0067s0020, Kalax.0031s0014, Kalax.0002s0067, Kalax.0273s0039, Kalax.0208s0035, Kalax.0097s0091, Kalax.0322s0013, Kalax.0134s0021, Kalax.1674s0001, Kalax.0038s0083, Kalax.0336s0025, Kalax.0619s0016, Kalax.0419s0018, Kalax.0050s0104, Kalax.0544s0042, Kalax.0669s0010, Kalax.0089s0034,
Kalax.0375s0027, Kalax.0094s0008, Kalax.0973s0005, Kalax.0142s0034, Kalax.0011s0187, Kalax.0085s0049, Kalax.0149s0020, Kalax.0875s0001, Kalax.0257s0020, Kalax.0335s0027, Kalax.0188s0055, Kalax.0005s0134, Kalax.0536s0005, Kalax.0112s0010, Kalax.1330s0005, Kalax.0188s0038, Kalax.0028s0013, Kalax.0269s0037, Kalax.0331s0011, Kalax.0050s0105, Kalax.0316s0033, Kalax.0068s0006, Kalax.0508s0003, Kalax.0306s0008, Kalax.0234s0044,
Kalax.0299s0012, Kalax.0051s0114, Kalax.0006s0231, Kalax.0311s0005, Kalax.1204s0002, Kalax.0389s0026, Kalax.0927s0008, Kalax.0096s0072, Kalax.0180s0046, Kalax.0349s0040, Kalax.0949s0017, Kalax.0007s0183, Kalax.1412s0001, Kalax.0127s0021, Kalax.0195s0062, Kalax.0217s0008, Kalax.0136s0055, Kalax.0740s0012, Kalax.0178s0054, Kalax.0102s0009, Kalax.0638s0016, Kalax.0040s0096, Kalax.0175s0009, Kalax.0250s0047, Kalax.0157s0052,
Kalax.1046s0009, Kalax.0827s0011, Kalax.0497s0005, Kalax.0010s0138, Kalax.0593s0016, Kalax.0024s0133, Kalax.0685s0010, Kalax.0004s0084, Kalax.0239s0055, Kalax.0208s0016, Kalax.0159s0043, Kalax.0578s0007, Kalax.0653s0012, Kalax.0089s0068, Kalax.1211s0009, Kalax.0655s0015, Kalax.0036s0049, Kalax.0217s0029, Kalax.0050s0087, Kalax.0075s0067, Kalax.0364s0013, Kalax.0050s0093, Kalax.0425s0017, Kalax.0908s0011, Kalax.0287s0024,
Kalax.0743s0001, Kalax.0558s0008, Kalax.0271s0022, Kalax.0022s0091, Kalax.1674s0002, Kalax.0126s0039, Kalax.0497s0006, Kalax.0569s0001, Kalax.0168s0027, Kalax.0067s0114, Kalax.0379s0011, Kalax.0611s0003, Kalax.0038s0120, Kalax.0084s0009, Kalax.0371s0047, Kalax.1002s0002, Kalax.0050s0103, Kalax.0066s0067, Kalax.0350s0013, Kalax.0010s0216, Kalax.0881s0010, Kalax.0634s0003, Kalax.0049s0015, Kalax.0307s0021, Kalax.1375s0003,
Kalax.0036s0058, Kalax.0668s0007, Kalax.0086s0078, Kalax.0116s0038, Kalax.0230s0034, Kalax.0300s0042, Kalax.0205s0077, Kalax.0341s0032, Kalax.0132s0007, Kalax.0003s0302, Kalax.0239s0037, Kalax.0319s0021, Kalax.0013s0228, Kalax.1297s0008, Kalax.0404s0020, Kalax.0258s0012, Kalax.0199s0004, Kalax.0371s0048, Kalax.0008s0077, Kalax.0778s0004, Kalax.0060s0125, Kalax.0353s0025, Kalax.0034s0093, Kalax.0182s0083, Kalax.0295s0002,
Kalax.1387s0004, Kalax.0930s0015, Kalax.0448s0020, Kalax.0153s0028, Kalax.1225s0007, Kalax.0108s0019, Kalax.1033s0009, Kalax.0364s0005, Kalax.0019s0091, Kalax.0696s0022, Kalax.0218s0047, Kalax.0005s0037, Kalax.0139s0021, Kalax.0007s0078, Kalax.0827s0002, Kalax.0548s0008, Kalax.0141s0044, Kalax.0321s0025, Kalax.0133s0029, Kalax.0060s0050, Kalax.0025s0092, Kalax.0007s0221, Kalax.0195s0061, Kalax.0162s0001, Kalax.0214s0022,
Kalax.1076s0003, Kalax.0018s0165, Kalax.0048s0118, Kalax.0272s0009, Kalax.1806s0001, Kalax.0261s0010, Kalax.0301s0025, Kalax.0710s0006, Kalax.0552s0018, Kalax.0132s0087, Kalax.0384s0036, Kalax.0316s0024, Kalax.0118s0043, Kalax.0010s0213, Kalax.0165s0020, Kalax.0077s0063, Kalax.0629s0021, Kalax.0419s0008, Kalax.0005s0284, Kalax.0540s0005, Kalax.0036s0009, Kalax.0063s0144, Kalax.0295s0011, Kalax.0284s0051, Kalax.0070s0009,
Kalax.0012s0040, Kalax.0512s0020, Kalax.1692s0003, Kalax.0869s0004, Kalax.0235s0036, Kalax.0310s0006, Kalax.0195s0002, Kalax.0254s0001, Kalax.0028s0181, Kalax.0269s0039, Kalax.0375s0029, Kalax.0077s0019, Kalax.0557s0003, Kalax.0189s0050, Kalax.0144s0038, Kalax.0398s0013, Kalax.0041s0032, Kalax.0070s0053, Kalax.0631s0023, Kalax.0135s0012, Kalax.1440s0004, Kalax.0038s0007, Kalax.0136s0048, Kalax.0715s0017, Kalax.0327s0003,
Kalax.0778s0019, Kalax.0347s0035, Kalax.1007s0007, Kalax.0450s0034, Kalax.0044s0048, Kalax.0011s0186, Kalax.1485s0001, Kalax.0006s0237, Kalax.0709s0001, Kalax.0192s0023, Kalax.0288s0001, Kalax.0175s0022, Kalax.0418s0030, Kalax.0134s0042, Kalax.0064s0108, Kalax.0114s0081, Kalax.0065s0048, Kalax.0136s0054, Kalax.0398s0026, Kalax.0292s0010, Kalax.0143s0057, Kalax.1324s0005, Kalax.0437s0053, Kalax.0693s0023, Kalax.0531s0004,
Kalax.0636s0028, Kalax.0150s0022, Kalax.0120s0022, Kalax.0381s0019, Kalax.0016s0111, Kalax.0346s0029, Kalax.0170s0054, Kalax.0445s0024, Kalax.0302s0017, Kalax.0021s0145, Kalax.0290s0016, Kalax.0032s0147, Kalax.0020s0194, Kalax.0036s0012, Kalax.0088s0060, Kalax.0405s0022, Kalax.1339s0005, Kalax.0126s0014, Kalax.0287s0025, Kalax.0747s0010, Kalax.0270s0031, Kalax.0200s0012, Kalax.0251s0012, Kalax.0248s0052, Kalax.0345s0018,
Kalax.0005s0088, Kalax.0040s0040, Kalax.0811s0008, Kalax.0384s0026, Kalax.0327s0047, Kalax.0966s0006, Kalax.1073s0011, Kalax.0431s0004, Kalax.1091s0005, Kalax.0085s0104, Kalax.0005s0286, Kalax.0049s0088, Kalax.0081s0083, Kalax.0378s0017, Kalax.0947s0015, Kalax.0096s0069, Kalax.0228s0005, Kalax.0955s0012, Kalax.1003s0001, Kalax.0024s0128, Kalax.0661s0015, Kalax.1082s0002, Kalax.0832s0003, Kalax.0572s0011, Kalax.0439s0008,
Kalax.0572s0005, Kalax.0024s0083, Kalax.0655s0014, Kalax.0162s0009, Kalax.0479s0025, Kalax.1526s0004, Kalax.0036s0057, Kalax.0003s0201, Kalax.0441s0012, Kalax.0312s0005, Kalax.0300s0047, Kalax.0296s0020, Kalax.0005s0115, Kalax.0004s0213, Kalax.0905s0005, Kalax.1963s0003, Kalax.0888s0004, Kalax.0071s0068, Kalax.0550s0004, Kalax.0023s0141, Kalax.0537s0002, Kalax.0780s0002, Kalax.0895s0009, Kalax.0333s0057, Kalax.0014s0038,
Kalax.0842s0006, Kalax.1723s0001, Kalax.0382s0019, Kalax.0026s0056, Kalax.0044s0062, Kalax.0672s0009, Kalax.0320s0021, Kalax.0476s0048, Kalax.0048s0108, Kalax.0632s0028, Kalax.0552s0025, Kalax.0014s0164, Kalax.0493s0029, Kalax.0691s0016, Kalax.0022s0196, Kalax.0183s0061, Kalax.0009s0165, Kalax.0002s0224, Kalax.0039s0065, Kalax.0859s0007, Kalax.0029s0167, Kalax.0462s0037, Kalax.0083s0009, Kalax.0051s0053, Kalax.0383s0019,
Kalax.0259s0017, Kalax.0060s0123, Kalax.1183s0010, Kalax.0114s0068, Kalax.0168s0056, Kalax.3008s0001, Kalax.0811s0009, Kalax.0168s0066, Kalax.0053s0139, Kalax.0483s0025, Kalax.0203s0004, Kalax.1046s0006, Kalax.0007s0038, Kalax.1358s0001, Kalax.1110s0006, Kalax.0929s0004, Kalax.0061s0130, Kalax.0052s0081, Kalax.0275s0049, Kalax.0937s0003, Kalax.0287s0003, Kalax.0438s0027, Kalax.0426s0033, Kalax.0468s0011, Kalax.0895s0010,
Kalax.0162s0008, Kalax.0009s0223, Kalax.0040s0101, Kalax.0044s0022, Kalax.0005s0310, Kalax.0560s0006, Kalax.0010s0214, Kalax.0015s0170, Kalax.0018s0164, Kalax.0130s0083, Kalax.0074s0039, Kalax.0410s0028, Kalax.0209s0036, Kalax.0009s0046, Kalax.0655s0013, Kalax.0156s0042, Kalax.0069s0068, Kalax.0360s0005, Kalax.0418s0006, Kalax.0398s0035, Kalax.0327s0033, Kalax.0038s0102, Kalax.0109s0018, Kalax.0597s0008, Kalax.1066s0003,
Kalax.0254s0041, Kalax.1057s0008, Kalax.0002s0177, Kalax.0013s0007, Kalax.0072s0081, Kalax.0010s0218, Kalax.0100s0002, Kalax.0497s0026, Kalax.0410s0027, Kalax.0239s0005, Kalax.0258s0084, Kalax.1182s0012, Kalax.0005s0061, Kalax.0037s0016, Kalax.0614s0031, Kalax.0203s0034, Kalax.0949s0016, Kalax.0077s0051, Kalax.0022s0090, Kalax.1835s0002, Kalax.0090s0016, Kalax.0007s0118, Kalax.1204s0007, Kalax.0002s0054, Kalax.0156s0044,
Kalax.0187s0043, Kalax.1397s0010, Kalax.0008s0186, Kalax.0297s0036, Kalax.0012s0210, Kalax.0015s0171, Kalax.0330s0041, Kalax.0591s0013, Kalax.1005s0012, Kalax.0104s0019, Kalax.0873s0017, Kalax.0845s0004, Kalax.0252s0030, Kalax.1361s0002, Kalax.0140s0082, Kalax.0002s0311, Kalax.0634s0002, Kalax.0198s0041, Kalax.0388s0002, Kalax.0242s0016, Kalax.0517s0012, Kalax.0070s0050, Kalax.0480s0004, Kalax.0324s0014, Kalax.0104s0077,
Kalax.0530s0012, Kalax.0105s0078, Kalax.0007s0213, Kalax.0004s0282, Kalax.0280s0016, Kalax.0094s0042, Kalax.0335s0035, Kalax.0828s0006, Kalax.1700s0002, Kalax.0050s0090, Kalax.0161s0053, Kalax.0405s0011, Kalax.0053s0064, Kalax.0018s0080, Kalax.0048s0049, Kalax.0005s0146, Kalax.0215s0044, Kalax.0004s0250, Kalax.0043s0126, Kalax.0112s0029, Kalax.0086s0028, Kalax.0217s0009, Kalax.0827s0010, Kalax.0111s0032, Kalax.1425s0001,
Kalax.0210s0041, Kalax.0749s0017, Kalax.0087s0028, Kalax.0115s0059, Kalax.0035s0079, Kalax.0649s0002, Kalax.0521s0011, Kalax.0547s0015, Kalax.0009s0158, Kalax.0472s0013, Kalax.0248s0037, Kalax.0003s0050, Kalax.0085s0121, Kalax.0629s0016, Kalax.0290s0022, Kalax.0185s0027, Kalax.1544s0003, Kalax.1567s0001, Kalax.0078s0006, Kalax.0313s0039, Kalax.0161s0037, Kalax.0091s0061, Kalax.0711s0011, Kalax.0138s0013, Kalax.0039s0149,
Kalax.0815s0009, Kalax.0023s0074, Kalax.0255s0020, Kalax.0188s0005, Kalax.0063s0077, Kalax.1074s0012, Kalax.0645s0014, Kalax.0524s0003, Kalax.0217s0005, Kalax.0047s0030, Kalax.0238s0035, Kalax.0115s0072, Kalax.1324s0006, Kalax.1335s0003, Kalax.0166s0045, Kalax.1353s0004, Kalax.0442s0010, Kalax.0128s0060, Kalax.0060s0042, Kalax.0041s0040, Kalax.0168s0016, Kalax.0017s0226, Kalax.0264s0036, Kalax.0633s0014, Kalax.0897s0010,
Kalax.0869s0013, Kalax.0115s0021, Kalax.0044s0021, Kalax.0017s0182, Kalax.1115s0006, Kalax.0760s0017, Kalax.0100s0001, Kalax.0426s0028, Kalax.1117s0007, Kalax.0133s0019, Kalax.0023s0114, Kalax.0045s0011, Kalax.0342s0030, Kalax.0055s0070, Kalax.0329s0014, Kalax.0008s0110, Kalax.1031s0002, Kalax.0050s0111, Kalax.0391s0005, Kalax.0740s0020, Kalax.0142s0075, Kalax.0750s0001, Kalax.0481s0006, Kalax.0302s0047, Kalax.0018s0131,
Kalax.0060s0028, Kalax.0029s0101, Kalax.0439s0012, Kalax.0522s0016, Kalax.0017s0203, Kalax.0009s0045, Kalax.0125s0049, Kalax.0008s0219, Kalax.0140s0049, Kalax.0644s0009, Kalax.0217s0027, Kalax.0055s0072, Kalax.0380s0027, Kalax.0060s0120, Kalax.0681s0009, Kalax.2081s0001, Kalax.0099s0065, Kalax.0981s0003, Kalax.0006s0275, Kalax.0112s0033, Kalax.0200s0033, Kalax.0124s0073, Kalax.0009s0143, Kalax.0893s0003, Kalax.0537s0007,
Kalax.1024s0010, Kalax.0208s0023, Kalax.0351s0013, Kalax.0008s0114, Kalax.1115s0005, Kalax.0005s0047, Kalax.0005s0108, Kalax.0028s0078, Kalax.0003s0115, Kalax.0475s0020, Kalax.0549s0023, Kalax.0362s0014, Kalax.0018s0147, Kalax.1297s0007, Kalax.0006s0083, Kalax.0462s0038, Kalax.0011s0145, Kalax.0058s0051, Kalax.0166s0003, Kalax.0049s0082, Kalax.0375s0028, Kalax.0001s0218, Kalax.0002s0304, Kalax.0720s0024, Kalax.0482s0029,
Kalax.0263s0008, Kalax.0573s0011, Kalax.0358s0027, Kalax.0172s0049, Kalax.0251s0022, Kalax.0574s0010, Kalax.0088s0042, Kalax.0441s0043, Kalax.0029s0025, Kalax.0869s0007, Kalax.0195s0014, Kalax.0006s0250, Kalax.0115s0058, Kalax.0855s0010, Kalax.0037s0055, Kalax.0082s0015, Kalax.0125s0051, Kalax.0093s0020, Kalax.0514s0011, Kalax.0002s0223, Kalax.1397s0009, Kalax.0032s0082, Kalax.0630s0006, Kalax.0422s0028, Kalax.0256s0044,
Kalax.0109s0019, Kalax.0050s0003, Kalax.0162s0003, Kalax.0773s0010, Kalax.0020s0091, Kalax.0045s0066, Kalax.0614s0020, Kalax.0139s0083, Kalax.0038s0002, Kalax.0669s0007, Kalax.1186s0002, Kalax.0107s0003, Kalax.0189s0047, Kalax.0358s0025, Kalax.0025s0091, Kalax.0004s0032, Kalax.0767s0017, Kalax.0284s0001, Kalax.0333s0065, Kalax.0669s0011, Kalax.0676s0015, Kalax.1041s0009, Kalax.1055s0005, Kalax.0068s0086, Kalax.0090s0043,
Kalax.0334s0037, Kalax.0229s0063, Kalax.0004s0296, Kalax.0006s0259, Kalax.0137s0072, Kalax.0613s0004, Kalax.0162s0027, Kalax.0023s0147, Kalax.0288s0029, Kalax.0597s0007, Kalax.0004s0266, Kalax.0868s0005, Kalax.0105s0032, Kalax.0442s0025, Kalax.0252s0040, Kalax.0041s0039, Kalax.2357s0001, Kalax.0986s0005, Kalax.0483s0008, Kalax.0082s0056, Kalax.0989s0012, Kalax.0098s0066, Kalax.0938s0009, Kalax.0377s0032, Kalax.0009s0078,
Kalax.0218s0009, Kalax.0679s0019, Kalax.0056s0090, Kalax.0003s0188, Kalax.0037s0144, Kalax.0938s0008, Kalax.0006s0077, Kalax.0068s0057, Kalax.0457s0007, Kalax.0262s0039, Kalax.0089s0025, Kalax.0072s0032, Kalax.0265s0034, Kalax.0765s0010, Kalax.0055s0111, Kalax.0279s0018, Kalax.0006s0194, Kalax.0268s0038, Kalax.0162s0030, Kalax.0316s0040, Kalax.0868s0015, Kalax.0047s0032, Kalax.0005s0295, Kalax.0126s0042, Kalax.0320s0034,
Kalax.0038s0003, Kalax.1607s0005, Kalax.0013s0062, Kalax.0681s0010, Kalax.1052s0007, Kalax.0687s0017, Kalax.0431s0007, Kalax.0689s0005, Kalax.0002s0320, Kalax.0049s0026, Kalax.0137s0071, Kalax.0470s0015, Kalax.0043s0045, Kalax.0510s0025, Kalax.0061s0070, Kalax.0641s0012, Kalax.0455s0013, Kalax.0244s0042, Kalax.0451s0052, Kalax.0798s0001, Kalax.0608s0011, Kalax.0135s0008, Kalax.1194s0004, Kalax.1030s0015, Kalax.1210s0002,
Kalax.0608s0030, Kalax.0002s0037, Kalax.0364s0002, Kalax.0010s0215, Kalax.0734s0004, Kalax.0352s0008, Kalax.0190s0011, Kalax.0176s0041, Kalax.0669s0012, Kalax.0229s0036, Kalax.0132s0086, Kalax.0683s0013, Kalax.0142s0087, Kalax.0173s0044, Kalax.0161s0052, Kalax.0175s0020, Kalax.0933s0005, Kalax.0998s0011, Kalax.0177s0087, Kalax.0521s0010, Kalax.0763s0004, Kalax.0968s0006, Kalax.0006s0193, Kalax.0013s0273, Kalax.0167s0047,
Kalax.0194s0028, Kalax.0788s0004
